Agmatine biosynthesis in Stutzerimonas nosocomialis

Class: Amine and polyamine biosynthesis. Proteins placed by automatic annotation (unreviewed entries).

Sub-pathway: agmatine from L-arginine
Step 1 of 1: arginine decarboxylase (EC 4.1.1.19). Genes: speA (DN820_15720, A0A5R9QBT4)
  L-arginine + H(+) = agmatine + CO2 [RHEA:17641]
